LPS lipid A biosynthesis in Mucilaginibacter hurinus

Class: Bacterial outer membrane biogenesis. Proteins placed by automatic annotation (unreviewed entries).

Member: UDP-3-O-(3-hydroxymyristoyl)glucosamine N-acyltransferase (EC 2.3.1.191). Genes: lpxD (DJ568_07100, A0A367GRE9)
  a UDP-3-O-[(3R)-3-hydroxyacyl]-alpha-D-glucosamine + a (3R)-hydroxyacyl-[ACP] = a UDP-2-N,3-O-bis[(3R)-3-hydroxyacyl]-alpha-D-glucosamine + holo-[ACP] + H(+) [RHEA:53836]
